A KEGG organism pathway
Organism: Marinobacter psychrophilus (Prokaryotes > Bacteria > other Gammaproteobacteria > Marinobacter)
Derived from the reference map by orthology, which does not show that the pathway is active here.

Reaction sequence 1 (genes listed for only part of it)
Step 1: L-Aspartate => 4-Phospho-L-aspartate. ATP + L-Aspartate <=> ADP + 4-Phospho-L-aspartate (R00480, EC 2.7.2.4). Catalysed by aspartate kinase: ABA45_00660, ABA45_06935.
Step 2: 4-Phospho-L-aspartate => L-Aspartate 4-semialdehyde. L-Aspartate 4-semialdehyde + Orthophosphate + NADP+ <=> 4-Phospho-L-aspartate + NADPH + H+ (R02291, EC 1.2.1.11). Catalysed by aspartate-semialdehyde dehydrogenase: ABA45_10080.
Step 3: L-Aspartate 4-semialdehyde <=> L-Homoserine. L-Homoserine + NAD+ <=> L-Aspartate 4-semialdehyde + NADH + H+ (R01773, EC 1.1.1.3). Catalysed by homoserine dehydrogenase: ABA45_04865. Alternatively: L-Homoserine + NADP+ <=> L-Aspartate 4-semialdehyde + NADPH + H+ (R01775, EC 1.1.1.3). Catalysed by homoserine dehydrogenase: ABA45_04865.
Step 4: L-Homoserine <=> O-Succinyl-L-homoserine. Succinyl-CoA + L-Homoserine <=> CoA + O-Succinyl-L-homoserine (R01777, EC 2.3.1.46). Catalysed by homoserine O-acetyltransferase/O-succinyltransferase: metX (ABA45_02760), ABA45_15380.
Step 5: O-Succinyl-L-homoserine => L-Cystathionine. Reaction R03260. No gene is listed for this step.
Step 6: From the product of step 3: L-Homoserine => O-Phospho-L-homoserine. Reaction R01771. No gene is listed for this step.
Step 7: O-Phospho-L-homoserine => L-Cystathionine. Reaction R13363. No gene is listed for this step.
Step 8: L-Cystathionine => L-Homocysteine. L-Cystathionine + H2O <=> L-Homocysteine + Ammonia + Pyruvate (R01286, EC 4.4.1.13). Catalysed by cysteine-S-conjugate beta-lyase: ABA45_17395.
Step 9: L-Homocysteine => L-Methionine. 5-Methyltetrahydrofolate + L-Homocysteine <=> Tetrahydrofolate + L-Methionine (R00946, EC 2.1.1.13). Catalysed by 5-methyltetrahydrofolate--homocysteine methyltransferase: ABA45_09920.

Reaction sequence 2 (genes listed for only part of it)
Step 1: L-Methionine => S-Adenosyl-L-methionine. Orthophosphate + Diphosphate + S-Adenosyl-L-methionine <=> ATP + L-Methionine + H2O (R00177, EC 2.5.1.6). Catalysed by S-adenosylmethionine synthetase: ABA45_14695.
Step 2: S-Adenosyl-L-methionine => S-Adenosyl-L-homocysteine. Reaction R04858. No gene is listed for this step.
Step 3: S-Adenosyl-L-homocysteine => L-Homocysteine. S-Adenosyl-L-homocysteine + H2O <=> Adenosine + L-Homocysteine (R00192, EC 3.13.2.1). Catalysed by adenosylhomocysteinase: ABA45_14700.
Step 4: L-Serine + L-Homocysteine => L-Cystathionine. Reaction R01290. No gene is listed for this step.

Further reactions
- S-Adenosylmethioninamine => 5'-Methylthioadenosine. S-Adenosylmethioninamine + Putrescine <=> 5'-Methylthioadenosine + Spermidine (R01920, EC 2.5.1.16). Catalysed by spermidine synthase: ABA45_00550.
- 5'-Methylthioadenosine => S-Methyl-5-thio-D-ribose 1-phosphate. 5'-Methylthioadenosine + Orthophosphate <=> Adenine + S-Methyl-5-thio-D-ribose 1-phosphate (R01402, EC 2.4.2.28). Catalysed by purine-nucleoside/S-methyl-5'-thioadenosine phosphorylase / adenosine deaminase: ABA45_03865.
- L-Serine <=> O-Acetyl-L-serine. L-Serine + Acetyl-CoA <=> O-Acetyl-L-serine + CoA (R00586, EC 2.3.1.30). Catalysed by serine O-acetyltransferase: ABA45_07995.
- Methanethiol => L-Methionine. O-Acetyl-L-homoserine + Methanethiol <=> L-Methionine + Acetate (R00651, EC 2.5.1.49). Catalysed by O-acetylhomoserine (thiol)-lyase: ABA45_04365.
- 5'-Methylthioadenosine => 5'-S-Methyl-5'-thioinosine. 5'-Methylthioadenosine + H2O <=> 5'-S-Methyl-5'-thioinosine + Ammonia (R09660, EC 3.5.4.31). Catalysed by 5-methylthioadenosine/S-adenosylhomocysteine deaminase: ABA45_06490.
- 5'-S-Methyl-5'-thioinosine => S-Methyl-5-thio-D-ribose 1-phosphate. 5'-S-Methyl-5'-thioinosine + Orthophosphate <=> Hypoxanthine + S-Methyl-5-thio-D-ribose 1-phosphate (R09668, EC 2.4.2.44). Catalysed by 5'-methylthioinosine phosphorylase: ABA45_05460.
- S-Inosyl-L-homocysteine => S-Adenosyl-L-homocysteine. S-Adenosyl-L-homocysteine + H2O <=> S-Inosyl-L-homocysteine + Ammonia (R00193, EC 3.5.4.28). Catalysed by 5-methylthioadenosine/S-adenosylhomocysteine deaminase: ABA45_06490.
- L-Homoserine => O-Acetyl-L-homoserine. Acetyl-CoA + L-Homoserine <=> CoA + O-Acetyl-L-homoserine (R01776, EC 2.3.1.31). Catalysed by homoserine O-acetyltransferase/O-succinyltransferase: metX, ABA45_15380.
- O-Acetyl-L-homoserine => L-Homocysteine. O-Acetyl-L-homoserine + Hydrogen sulfide <=> L-Homocysteine + Acetate (R01287, EC 2.5.1.49). Catalysed by O-acetylhomoserine (thiol)-lyase: ABA45_04365.
- O-Acetyl-L-homoserine => L-Homocysteine. O-Acetyl-L-homoserine + Thiosulfate + Thioredoxin + H+ <=> L-Homocysteine + Sulfite + Thioredoxin disulfide + Acetate (R02026). Catalysed by O-acetylhomoserine (thiol)-lyase: ABA45_04365.
- 2-Oxobutanoate <=> (S)-2-Aminobutanoate. (S)-2-Aminobutanoate + 2-Oxoglutarate <=> 2-Oxobutanoate + L-Glutamate (R10991, EC 2.6.1.42). Catalysed by branched-chain amino acid aminotransferase: ABA45_03420.
- (S)-2-Aminobutanoate => gamma-L-Glutamyl-L-2-aminobutyrate. ATP + L-Glutamate + (S)-2-Aminobutanoate <=> ADP + Orthophosphate + gamma-L-Glutamyl-L-2-aminobutyrate (R10993, EC 6.3.2.2). Catalysed by glutamate---cysteine ligase: ABA45_02505.
- gamma-L-Glutamyl-L-2-aminobutyrate => Ophthalmate. ATP + gamma-L-Glutamyl-L-2-aminobutyrate + Glycine <=> ADP + Orthophosphate + Ophthalmate (R10994, EC 6.3.2.3). Catalysed by glutathione synthase: ABA45_17240.
- O-Succinyl-L-homoserine => L-Homocysteine. O-Succinyl-L-homoserine + Hydrogen sulfide <=> L-Homocysteine + Succinate (R01288, EC 2.5.1.-). Catalysed by O-succinylhomoserine sulfhydrylase: ABA45_10035.
- L-Cysteine <=> Pyruvate. L-Cysteine + H2O <=> Hydrogen sulfide + Pyruvate + Ammonia (R00782, EC 4.4.1.13). Catalysed by cysteine-S-conjugate beta-lyase: ABA45_17395.
- 3-Sulfino-L-alanine => 3-Sulfinylpyruvate. 3-Sulfino-L-alanine + 2-Oxoglutarate <=> 3-Sulfinylpyruvate + L-Glutamate (R02619, EC 2.6.1.1). Catalysed by aspartate aminotransferase: ABA45_07220.
- Mercaptopyruvate => Pyruvate. Mercaptopyruvate + Thioredoxin <=> Hydrogen sulfide + Pyruvate + Thioredoxin disulfide (R03105, EC 2.8.1.2). Catalysed by thiosulfate/3-mercaptopyruvate sulfurtransferase: ABA45_00560.
- L-Cysteine <=> Mercaptopyruvate. L-Cysteine + 2-Oxoglutarate <=> Mercaptopyruvate + Glutamate (R00896, EC 2.6.1.1). Catalysed by aspartate aminotransferase: ABA45_07220.
- L-Cysteate <=> 3-Sulfopyruvate. L-Cysteate + 2-Oxoglutarate <=> 3-Sulfopyruvate + L-Glutamate (R02433, EC 2.6.1.1). Catalysed by aspartate aminotransferase: ABA45_07220.
- L-Cysteine <=> D-Cysteine (R00903, EC 5.1.1.10). Catalysed by amino-acid racemase: ABA45_12180.
- L-Cystine => Thiocysteine. L-Cystine + H2O <=> Pyruvate + Ammonia + Thiocysteine (R02408, EC 4.4.1.13). Catalysed by cysteine-S-conjugate beta-lyase: ABA45_17395.
- L-Serine => Dehydroalanine. L-Serine <=> Dehydroalanine + H2O (R00590, EC 4.3.1.17). Catalysed by L-serine dehydratase: ABA45_02065.
- O-Phospho-L-serine <=> 3-Phosphonooxypyruvate. O-Phospho-L-serine + 2-Oxoglutarate <=> 3-Phosphonooxypyruvate + L-Glutamate (R04173, EC 2.6.1.52). Catalysed by phosphoserine aminotransferase: ABA45_07165.
- 3-Phosphonooxypyruvate <=> 3-Phospho-D-glycerate. 3-Phospho-D-glycerate + NAD+ <=> 3-Phosphonooxypyruvate + NADH + H+ (R01513, EC 1.1.1.95). Catalysed by D-3-phosphoglycerate dehydrogenase / 2-oxoglutarate reductase: ABA45_13160.
- O-Acetyl-L-serine => S-Sulfo-L-cysteine. O-Acetyl-L-serine + Thiosulfate <=> S-Sulfo-L-cysteine + Acetate (R03132, EC 2.5.1.144). Catalysed by S-sulfo-L-cysteine synthase (O-acetyl-L-serine-dependent): ABA45_12490.

The pathway described above: Cysteine and methionine metabolism - Marinobacter psychrophilus
KEGG pathway mpq00270
Class: Metabolism > Amino acid metabolism
